Protein ubiquitination in Candida maltosa Xu316

Class: Protein modification. Proteins placed by automatic annotation (unreviewed entries).

Other members. Genes: G210_3628 (M3IIH4), G210_2059 (M3IME3), G210_4403 (M3J0N1), G210_4381 (M3J0Q8), G210_1307 (M3J7X8), G210_5970 (M3JF85), G210_4433 (M3JSZ9), G210_4244 (M3JTA5), G210_3627 (M3JTG7), G210_3489 (M3JTT6), G210_0530 (M3K274), G210_0186 (M3K331), G210_0164 (M3K352)
